A KEGG organism pathway
Organism: Camelus ferus (Wild Bactrian camel) (Eukaryotes > Animals > Mammals > Artiodactyla)
Derived from the reference map by orthology, which does not show that the pathway is active here.

## Interactions and regulation (reference wiring, genes placed by orthology)
- Angiotensin (1-7) activates MAS1.
- Alamandine activates MRGPRD.
- REN activates ATP6AP2.
- Angiotensin II activates AGTR2.
- Angiotensin A activates AGTR2.
- Angiotensin IV activates LNPEP.
- Angiotensin III activates AGTR2.

## Genes
- LNPEP (102509485): leucyl-cystinyl aminopeptidase [K01257; EC 3.4.11.3]
- 102505490: angiotensin-converting enzyme-like protein Ace3 [K01283; EC 3.4.15.1]
- 102514118: angiotensin-converting enzyme isoform X2 [K01283; EC 3.4.15.1]
- PRCP (102505983): LOW QUALITY PROTEIN: lysosomal Pro-X carboxypeptidase [K01285; EC 3.4.16.2]
- 102517784: cathepsin G [K01319; EC 3.4.21.20]
- 116664194: cathepsin G-like [K01319; EC 3.4.21.20]
- PREP (102516050): prolyl endopeptidase [K01322; EC 3.4.21.26]
- KLK1 (102515972): kallikrein-1 [K01325; EC 3.4.21.35]
- CMA1 (102507358): LOW QUALITY PROTEIN: chymase [K01329; EC 3.4.21.39]
- REN (102506297): renin isoform X1 [K01380; EC 3.4.23.15]
- MME (102510634): neprilysin [K01389; EC 3.4.24.11]
- THOP1 (102508107): LOW QUALITY PROTEIN: thimet oligopeptidase [K01392; EC 3.4.24.15]
- NLN (102515597): neurolysin, mitochondrial isoform X1 [K01393; EC 3.4.24.16]
- AGTR2 (102523478): type-2 angiotensin II receptor [K04167]
- MAS1 (102521218): proto-oncogene Mas [K04303]
- MRGPRD (102521687): mas-related G-protein coupled receptor member D [K08392]
- CPA3 (102508209): LOW QUALITY PROTEIN: mast cell carboxypeptidase A [K08780; EC 3.4.17.1]
- ACE2 (102523304): angiotensin-converting enzyme 2 [K09708; EC 3.4.17.23]
- AGT (102506388): angiotensinogen [K09821]
- ANPEP (102509062): aminopeptidase N [K11140; EC 3.4.11.2]
- ENPEP (102510327): glutamyl aminopeptidase [K11141; EC 3.4.11.7]
- CTSA (102508708): lysosomal protective protein isoform X1 [K13289; EC 3.4.16.5]
- ATP6AP2 (102513142): renin receptor [K19514]

The pathway described above: Renin-angiotensin system - Camelus ferus (Wild Bactrian camel)
KEGG pathway cfr04614
Class: Organismal Systems > Endocrine system
